Organism: Secale cereale
Source: MapMan bin assignment (PLAZA 5.0)

Genes assigned to this bin (4):
GWHGASIY035050, GWHGASIY003241, GWHGASIY003436, GWHGASIY005320

MapMan bin: Protein modification > phosphorylation > CMGC protein kinase superfamily > CDK protein kinase families > protein kinase (CDKC)
Identifier: 18.4.3.1.3
Parent bin: Protein modification > phosphorylation > CMGC protein kinase superfamily > CDK protein kinase families
